Organism: Streptococcus oralis subsp. oralis. Proteins placed by automatic annotation (unreviewed entries).

Sub-pathway: D-galactose 6-phosphate and beta-D-glucose from lactose 6-phosphate
Step 1 of 1: 6-phospho-beta-galactosidase (EC 3.2.1.85). Genes: lacG (B7712_06295, A0A1X1GPT1)
  a 6-phospho-beta-D-galactoside + H2O = D-galactose 6-phosphate + an alcohol [RHEA:24568]

Pathway: lactose degradation (carbohydrate metabolism) in Streptococcus oralis subsp. oralis.
